A KEGG organism pathway
Organism: Fusarium vanettenii (Eukaryotes > Fungi > Ascomycetes > Sordariomycetes)
The steps and any description are KEGG's general ones. This genome's genes are matched to them by orthology.

Genes
- NECHADRAFT_58345: hypothetical protein [K10413]
- NECHADRAFT_74962: hypothetical protein [K10415]
- NECHADRAFT_32727: hypothetical protein [K10416]
- NECHADRAFT_91783: hypothetical protein [K10419]
- NECHADRAFT_92539: hypothetical protein [K04648]
- NECHADRAFT_93018: hypothetical protein [K10426]
- NECHADRAFT_93777: hypothetical protein [K10427]
- NECHADRAFT_99404: hypothetical protein [K10428]
- ARP2107 (NECHADRAFT_106418): Actin-related protein, ARP1 class [K16575]
- NECHADRAFT_99630: hypothetical protein [K10364]
- NECHADRAFT_89948: hypothetical protein [K10365]
- NECHADRAFT_80173: hypothetical protein [K16536]
- NECHADRAFT_103165: hypothetical protein [K07374]
- NECHADRAFT_98894: hypothetical protein [K07374]
- NECHADRAFT_98257: hypothetical protein [K07375]
- NECHADRAFT_70670: hypothetical protein [K07375]
- NECHADRAFT_66759: hypothetical protein [K07375]
- NECHADRAFT_68754: hypothetical protein [K07375]
- NECHADRAFT_80281: hypothetical protein [K10389]
- NECHADRAFT_33226: hypothetical protein [K10396; EC 5.6.1.3]
- NECHADRAFT_40970: hypothetical protein [K10392]
- NECHADRAFT_30607: hypothetical protein [K10398]
- NECHADRAFT_57368: hypothetical protein [K11498]
- NECHADRAFT_85384: hypothetical protein [K10401]
- NECHADRAFT_48605: hypothetical protein [K10393]
- NECHADRAFT_103022: hypothetical protein [K10356]
- NECHADRAFT_71620: hypothetical protein [K10357]
- NECHADRAFT_63567: hypothetical protein [K10355]
- NECHADRAFT_101529: hypothetical protein [K17945]

Name of this pathway: Motor proteins - Fusarium vanettenii
KEGG pathway nhe04814
Class: Cellular Processes > Cell motility
